EMBL GEMs Porphyrobacter tepidarius DSM 10594: Lysine metabolism
Organism: Porphyrobacter tepidarius DSM 10594
16 reactions and 7 genes.
The model file names no subsystems; reactions are grouped by the subsystem or pathway that their identifiers have in BiGG, VMH, KEGG or MetaCyc, so a group may be only a fragment of its pathway.

- L-Lysine + O2 → CO2 + H+ + H2O + 5-Aminopentanamide in the cytosol. Lysine oxygenase (EC 1.13.12.2), no gene assigned.
- H2O + 5-Aminopentanamide → 5-Aminopentanoate + Ammonia in the cytosol. APENTAMAH (EC 3.5.1.30), no gene assigned.
- 2-Oxoglutarate + 5-Aminopentanoate ⇌ L-Glutamate + 5-Oxopentanoate in the cytosol. 5-aminopentanoate:2-oxoglutarate aminotransferase (EC 2.6.1.48), no gene assigned.
- L-Glutamate + 2 Oxoadipate ⇌ 2-Oxoglutarate + L 2 Aminoadipate in the cytosol. 2 aminoadipate transaminase (EC 2.6.1.39), no gene assigned.
- H2O + NAD+ + 5-Oxopentanoate → 2 H+ + NADH + Glutarate in the cytosol. Glutarate-semialdehyde:NAD+ oxidoreductase (EC 1.2.1.20), encoded by WP_086616800.1 or WP_086618969.1.
- ATP + CoA + Glutarate → ADP + Phosphate + Glutaryl-CoA in the cytosol. Glutaryl-CoA synthetase (EC 6.2.1.6), encoded by WP_086617366.1.
- FAD + H+ + Glutaryl-CoA → Crotonoyl-CoA + CO2 + FADH2 in the cytosol. Glutaryl-CoA dehydrogenase (citosol) (EC 1.3.99.7), encoded by WP_086616915.1.
- L-Lysine ⇌ D-Lysine in the cytosol. Lysine racemase (EC 5.1.1.9), no gene assigned.
- Pyruvate + D-Lysine ⇌ D-Alanine + 6-Amino-2-oxohexanoate in the cytosol. D Lysinepyruvate aminotransferase, no gene assigned.
- 6-Amino-2-oxohexanoate ⇌ H2O + Delta1-Piperideine-2-carboxylate in the cytosol. PPD2CSPp spontaneous cyclization reaction, no gene assigned.
- H+ + NADPH + Delta1-Piperideine-2-carboxylate → NADP+ + L-Pipecolate in the cytosol. L PipecolateNADP 2 oxidoreductase (EC 1.5.1.21), no gene assigned.
- O2 + L-Pipecolate → H+ + Hydrogen peroxide + 2,3,4,5-Tetrahydropyridine-2-carboxylate in the cytosol. L Pipecolateoxygen 1 6 oxidoreductase (EC 1.5.3.7), encoded by WP_086619807.1.
- H+ + H2O + 2,3,4,5-Tetrahydropyridine-2-carboxylate ⇌ L 2 Aminoadipate 6 semialdehyde in the cytosol. AAPSAS (EC 1.2.1.31, 1.4.1.18), no gene assigned.
- H2O + NAD+ + L 2 Aminoadipate 6 semialdehyde → 2 H+ + NADH + L 2 Aminoadipate in the cytosol. L-aminoadipate-semialdehyde dehydrogenase (NADH) (EC 1.2.1.31), no gene assigned.
- H+ + 2 Oxoadipate + Lipoamide → CO2 + S-Glutaryldihydrolipoamide in the cytosol. 2 Oxoadipatelipoamde 2 oxidoreductase decarboxylating and acceptor succinylating (EC 1.2.4.2), encoded by WP_086617368.1.
- CoA + S-Glutaryldihydrolipoamide → Dihydrolipoamide + Glutaryl-CoA in the cytosol. Glutaryl CoAdihydrolipoamide S succinyltransferase (EC 2.3.1.61), encoded by WP_086617367.1.